Borrelia hermsii ML1

Carbohydrate-active enzymes of this genome, by CAZy family (locus or protein name [GenBank protein]).
Taxonomy ID: 140
Lineage: cellular organisms; Bacteria; Pseudomonadati; Spirochaetota; Spirochaetia; Spirochaetales; Borreliaceae; Borrelia
Glycoside Hydrolases (GH) in 6 proteins; GlycosylTransferases (GT) in 6 proteins; Carbohydrate Esterases (CE) in 1 proteins; Carbohydrate-Binding Modules (CBM) in 3 proteins

GH3 (2): LEQ40_03140 [UEQ07480.1]; LEQ40_00010 [UEQ06670.1]
GH23 (1): LEQ40_01290 [UEQ07473.1]
GH63 (1): LEQ40_01860 [UEQ07023.1]
GH77 (1): LEQ40_00800 (MalQ) [UEQ06820.1]
GHnc (1): LEQ40_02650 [UEQ07166.1]
GT2 (1): LEQ40_02890 [UEQ07210.1]
GT4 (1): LEQ40_02265 [UEQ07095.1]
GT28 (1): LEQ40_03910 (MurG) [UEQ07387.1]
GT51 (1): LEQ40_03725 [UEQ07354.1]
GT119 (2): LEQ40_03660 (RodA) [UEQ07341.1]; LEQ40_01505 (FtsW) [UEQ06953.1]
CE9 (1): LEQ40_00735 (NagA) [UEQ06809.1]
CBM50 (1): LEQ40_03885 [UEQ07382.1]
CBM50+CBM50 (1): LEQ40_01305 [UEQ06915.1]
CBM50+CBM50+CBM50+CBM50+CBM50 (1): LEQ40_03170 [UEQ07257.1]